Phosphatidylethanolamine biosynthesis in Mycobacterium talmoniae

Class: Phospholipid metabolism. Proteins placed by automatic annotation (unreviewed entries).

Sub-pathway: phosphatidylethanolamine from CDP-diacylglycerol
Step 2 of 2: phosphatidylserine decarboxylase (EC 4.1.1.65). Genes: psd (BKN37_11300, A0A1S1NK32)
  a 1,2-diacyl-sn-glycero-3-phospho-L-serine + H(+) = a 1,2-diacyl-sn-glycero-3-phosphoethanolamine + CO2 [RHEA:20828]
